CDP-diacylglycerol biosynthesis in Buttiauxella izardii

Class: Phospholipid metabolism. Proteins placed by automatic annotation (unreviewed entries).

Sub-pathway: CDP-diacylglycerol from sn-glycerol 3-phosphate
Step 1 of 3: glycerol-3-phosphate 1-O-acyltransferase (EC 2.3.1.15). Genes: plsB (D6029_11895, A0A3A5K2L5)
  sn-glycerol 3-phosphate + an acyl-CoA = a 1-acyl-sn-glycero-3-phosphate + CoA [RHEA:15325]
Step 2 of 3: 1-acylglycerol-3-phosphate O-acyltransferase (EC 2.3.1.51). Genes: D6029_01605 (A0A3A5K9V4)
  a 1-acyl-sn-glycero-3-phosphate + an acyl-CoA = a 1,2-diacyl-sn-glycero-3-phosphate + CoA [RHEA:19709]
Step 3 of 3: phosphatidate cytidylyltransferase (EC 2.7.7.41). Genes: D6029_05535 (A0A3A5K1B7)
  a 1,2-diacyl-sn-glycero-3-phosphate + CTP + H(+) = a CDP-1,2-diacyl-sn-glycerol + diphosphate [RHEA:16229]
